Organism: Actinidia chinensis
Source: MapMan bin assignment (PLAZA 5.0)

Genes assigned to this bin (1):
- Actinidia08849

MapMan bin: Protein homeostasis > ubiquitin-proteasome system > ubiquitin-fold protein deconjugation > UFM deconjugation > UFM1-specific protease
Identifier: 19.2.3.4.1
Parent bin: Protein homeostasis > ubiquitin-proteasome system > ubiquitin-fold protein deconjugation > UFM deconjugation
